Organism: Mus musculus (translated from human by orthology)

Regulation collected from pathway and interaction resources:
- Ar (Androgen receptor) regulates transcription of [this gene product] [HTRIdb; PMID 20610535]
- E2f1 (Transcription factor E2F1) regulates transcription of [this gene product] [HOCOMOCO, PAZAR, DoRothEA confidence C; PMID 21310950]
- Smarca4 (SWI/SNF-related matrix-associated actin-dependent regulator of chromatin subfamily A member 4) regulates transcription of [this gene product] [PAZAR; PMID 19505939]
- Trim28 (Transcription intermediary factor 1-beta) regulates transcription of [this gene product] [PAZAR; PMID 17542650]
- Yy1 (Transcriptional repressor protein YY1) induces transcription of [this gene product] [ENCODE-proximal, Pavlidis2021; PMID 25772619]
- Binding partners, no direction known: Hmgcr [HINT, IntAct, Lit-BM-17; PMID 23169578, 33961781]

Target: Ubiad1
Identifier: Q9DC60
Protein name: UbiA prenyltransferase domain-containing protein 1